A KEGG organism pathway
Organism: Anopheles darlingi (American malaria mosquito) (Eukaryotes > Animals > Insects > Diptera)
The steps and any description are KEGG's general ones. This genome's genes are matched to them by orthology.
Only part of this genome's gene assignments is listed here.

## Genes
  fab1 (125957747): 1-phosphatidylinositol-3-phosphate 5-kinase [K00921; EC 2.7.1.150]
  Ids (125955225): iduronate 2-sulfatase [K01136; EC 3.1.6.13]
  125956349: N-acetylglucosamine-6-sulfatase [K01137; EC 3.1.6.14]
  DNaseII (125949043): deoxyribonuclease II [K01158; EC 3.1.22.1]
  beta-Man (125954712): beta-mannosidase [K01192; EC 3.2.1.25]
  125953746: beta-glucuronidase [K01195; EC 3.2.1.31]
  125954298: hyaluronoglucosaminidase [K01197; EC 3.2.1.35]
  125950752: glucosylceramidase [K01201; EC 3.2.1.45]
  Naglu (125956071): alpha-N-acetylglucosaminidase [K01205; EC 3.2.1.50]
  Fuca (125953830): alpha-L-fucosidase [K01206; EC 3.2.1.51]
  125953886: L-iduronidase [K01217; EC 3.2.1.76]
  125950654: cathepsin B-like [K01363; EC 3.4.22.1]
  125957111: procathepsin L-like [K01365; EC 3.4.22.15]
  125952722: cathepsin D [K01379; EC 3.4.23.5]
  125953989: N4-(beta-N-acetylglucosaminyl)-L-asparaginase [K01444; EC 3.5.1.26]
  VhaSFD (125951313): V-type H+-transporting ATPase subunit H [K02144]
  125951391: V-type H+-transporting ATPase subunit A [K02145; EC 7.1.2.2]
  Vha55 (125949327): V-type H+-transporting ATPase subunit B [K02147]
  Vha44 (125955036): V-type H+-transporting ATPase subunit C [K02148]
  125949986: V-type H+-transporting ATPase subunit D [K02149]
  Vha26 (125951418): V-type H+-transporting ATPase subunit E [K02150]
  Vha14-1 (125949784): V-type H+-transporting ATPase subunit F [K02151]
  125948021: V-type H+-transporting ATPase subunit e [K02153]
  Vha16-1 (125956655): V-type H+-transporting ATPase 16kDa proteolipid subunit [K02155]
  VhaPPA1-1 (125951368): V-type H+-transporting ATPase 21kDa proteolipid subunit [K03661]
  VhaAC45 (125948899): V-type H+-transporting ATPase S1 subunit [K03662]
  Lamtor3 (125956521): ragulator complex protein LAMTOR3 [K04370]
  Chc (125950336): clathrin heavy chain [K04646]
  ClC-b (125955276): chloride channel 7 [K05016]
  125951545: lysophospholipase III [K06129; EC 3.1.1.5]
  125950451: CD63 antigen [K06497]
  125949853: lysosomal-associated membrane protein 1/2 [K06528]
  Lerp (125956234): insulin-like growth factor 2 receptor [K06564]
  Tor (125951601): serine/threonine-protein kinase mTOR [K07203; EC 2.7.11.1]
  raptor (125951752): regulatory associated protein of mTOR [K07204]
  Rab7 (125949176): Ras-related protein Rab-7A [K07897; EC 3.6.5.2]
  Arl8 (125948634): ADP-ribosylation factor-like protein 8 [K07955]
  Gnptab (125958383): UDP-N-acetylglucosamine-lysosomal-enzyme [K08239; EC 2.7.8.17]
  Lst8 (125949045): target of rapamycin complex subunit LST8 [K08266]
  Blos4 (125958170): biogenesis of lysosome-related organelles complex 1 subunit 4 [K08366]
  Syx17 (125954639): syntaxin 17 [K08491]
  Snap29 (125953470): synaptosomal-associated protein 29 [K08509]
  Vamp7 (125952724): vesicle-associated membrane protein 7 [K08515]
  Hgsnat (125958152): heparan-alpha-glucosaminide N-acetyltransferase [K10532; EC 2.3.1.78]
  AP-2alpha (125950084): AP-2 complex subunit alpha [K11824]
  AP-2mu (125958338): AP-2 complex subunit mu-1 [K11826]
  AP-2sigma (125949063): AP-2 complex subunit sigma-1 [K11827]
  125949515: beta-galactosidase-like [K12309; EC 3.2.1.23]
  125952133: lysosomal alpha-glucosidase [K12316; EC 3.2.1.20]
  125948697: beta-hexosaminidase subunit beta-like [K12373; EC 3.2.1.52]
  Sap-r (125948644): saposin [K12382]
  CheA7a (125952460): ganglioside GM2 activator [K12383]
  Snmp2 (125957216): lysosome membrane protein 2 [K12384]
  125951882: cystinosin [K12386]
  Cln3 (125949153): battenin [K12389]
  AP-1-2beta (125951462): AP-1 complex subunit beta-1 [K12392]
  AP-1mu (125954292): AP-1 complex subunit mu [K12393]
  AP-1sigma (125951224): AP-1 complex subunit sigma 1/2 [K12394]
  garnet (125949366): AP-3 complex subunit delta [K12396]
  rb (125950479): AP-3 complex subunit beta [K12397]
  or (125955323): AP-3 complex subunit sigma [K12399]
  Gga (125953945): ADP-ribosylation factor-binding protein GGA [K12404]
  125949640: proton-coupled amino acid transporter-like protein CG1139 isoform X1 [K14209]
  125954288: proton-coupled amino acid transporter-like protein pathetic [K14209]
  path (125954905): proton-coupled amino acid transporter-like protein pathetic [K14209]
  125955066: proton-coupled amino acid transporter-like protein CG1139 [K14209]
  Ent1 (125952843): solute carrier family 29 (equilibrative nucleoside transporter), member 1/2/3 [K15014]
  RagA-B (125948238): Ras-related GTP-binding protein A/B [K16185]
  RagC-D (125954907): Ras-related GTP-binding protein C/D [K16186]
  Blos2 (125957435): biogenesis of lysosome-related organelles complex 1 subunit 2 [K16750]
  Vps26 (125957650): vacuolar protein sorting-associated protein 26A/B [K18466]
  Vps29 (125952519): vacuolar protein sorting-associated protein 29 [K18467]
  Vps35 (125956502): vacuolar protein sorting-associated protein 35 [K18468]
  125950486: spatacsin [K19026]
  Sptz (125956530): zinc finger FYVE domain-containing protein 26 [K19027]
  Vps13 (125956469): vacuolar protein sorting-associated protein 13A/C [K19525]
  Snapin (125950460): SNARE-associated protein Snapin [K20002]
  125957767: oxysterol-binding protein-related protein 1/2 [K20174]
  Vps11 (125958221): vacuolar protein sorting-associated protein 11 [K20179]
  Vps16A (125953612): vacuolar protein sorting-associated protein 16 [K20180]
  dor (125952274): vacuolar protein sorting-associated protein 18 [K20181]
  car (125950874): vacuolar protein sorting-associated protein 33A [K20182]
  Vps39 (125950175): Vam6/Vps39-like protein vacuolar protein sorting-associated protein 39 [K20183]
  125948812: vacuolar protein sorting-associated protein 41 [K20184]
  Blos1 (125948222): biogenesis of lysosome-related organelles complex 1 subunit 1 [K20185]
  Pldn (125957069): biogenesis of lysosome-related organelles complex 1 subunit 6 [K20188]
  Lamtor1 (125954177): ragulator complex protein LAMTOR1 [K20397]
  Lamtor2 (125954528): ragulator complex protein LAMTOR2 [K20398]
  Lamtor4 (125953918): ragulator complex protein LAMTOR4 [K20399]
  Tti1 (125950018): TELO2-interacting protein 1 [K20403]
  125954854: KxDL motif-containing protein 1 [K20818]
  BORCS6 (125949664): BLOC-1 related complex subunit 6 [K20820]
  BORCS7 (125957012): BLOC-1 related complex subunit 7 [K20821]
  FIG4 (125951930): phosphatidylinositol 3,5-bisphosphate 5-phosphatase [K22913; EC 3.1.3.-]
  125948314: osteopetrosis-associated transmembrane protein 1 (chloride channel 7 beta subunit) [K23863]
  Rbcn-3A (125954182): rabconnectin-3a [K24155]
  rogdi (125956567): protein rogdi [K24628]
  Rbcn-3B (125950141): rabconnectin-3b [K24738]
  mtd (125947894): nuclear receptor coactivator 7 [K25442]
  anchor (125954420): lysosomal cholesterol signaling protein [K28455]

This pathway is Lysosome - Anopheles darlingi (American malaria mosquito).
KEGG pathway adar04142
Class: Cellular Processes > Transport and catabolism
